Pentose and glucuronate interconversion in Saccharopolyspora rhizosphaerae

Class: Carbohydrate metabolism. Proteins placed by automatic annotation (unreviewed entries).

Member: glucuronate isomerase (EC 5.3.1.12). Genes: EIL87_11845 (A0A3R8P0P3)
  D-glucuronate = D-fructuronate [RHEA:13049]
